# Taurine and hypotaurine metabolism - Harmonia axyridis (harlequin ladybird)
KEGG pathway haxr00430
Organism: Harmonia axyridis (harlequin ladybird) (Eukaryotes > Animals > Insects > Coleoptera)
Derived from the reference map by orthology, which does not show that the pathway is active here.
Only part of this genome's gene assignments is listed here.
Class: Metabolism > Metabolism of other amino acids

Reactions
  L-Cysteine => 3-Sulfino-L-alanine. L-Cysteine + Oxygen <=> 3-Sulfino-L-alanine (R00893, EC 1.13.11.20). Catalysed by cysteine dioxygenase: 123677794.
  Taurine => 5-L-Glutamyl-taurine. (5-L-Glutamyl)-peptide + Taurine <=> Peptide + 5-L-Glutamyl-taurine (R01687, EC 2.3.2.2). Catalysed by gamma-glutamyltranspeptidase / glutathione hydrolase: 123676052.
  Cysteamine => Hypotaurine. Cysteamine + Oxygen <=> Hypotaurine (R02467, EC 1.13.11.19). Catalysed by cysteamine dioxygenase: 123681182.
